Organism: Citrus clementina
Source: MapMan bin assignment (PLAZA 5.0)

Genes assigned to this bin (1):
- LOC18037059 (cytochrome P450 90B1)

MapMan bin: Phytohormone action > brassinosteroid > biosynthesis > steroid 22-alpha-hydroxylase (DWF4)
Identifier: 11.3.1.1
Parent bin: Phytohormone action > brassinosteroid > biosynthesis
